Organism: Brassica napus
Source: MapMan bin assignment (PLAZA 5.0)

Genes assigned to this bin (26):
C05p08230, A03p41380, C08p49150, A05p29850, C06p05000, C08p24690, C05p45050, A08p34210, A06p06740, C03p50630, C03p89460, A08p34200, C02p21700, A06p06750, A09p65210, C08p13390, A02p13400, C03p89440, A08p03360, C01p30690, C03p50560, A01p24600, A08p03370, C08p13380, C05p08240,
A06p18040

MapMan bin: Amino acid metabolism > biosynthesis > aspartate family > aspartate-derived amino acids > isoleucine > valine/leucine/isoleucine aminotransferase
Identifier: 4.1.2.2.8.6
Parent bin: Amino acid metabolism > biosynthesis > aspartate family > aspartate-derived amino acids > isoleucine
